A KEGG organism pathway
Organism: Edwardsiella ictaluri (Prokaryotes > Bacteria > Enterobacteria > Edwardsiella)
Derived from the reference map by orthology, which does not show that the pathway is active here.

[Reaction sequence 1]
1) Tetrahydrofolate <=> 5,10-Methylenetetrahydrofolate. 5,10-Methylenetetrahydrofolate + Glycine + H2O <=> Tetrahydrofolate + L-Serine (R00945, EC 2.1.2.1). Catalysed by glycine hydroxymethyltransferase: NT01EI_3190.
2) 5,10-Methylenetetrahydrofolate <=> 5,10-Methenyltetrahydrofolate. 5,10-Methylenetetrahydrofolate + NADP+ <=> 5,10-Methenyltetrahydrofolate + NADPH (R01220, EC 1.5.1.5). Catalysed by methylenetetrahydrofolate dehydrogenase (NADP+) / methenyltetrahydrofolate cyclohydrolase: NT01EI_3003.
3) 5,10-Methenyltetrahydrofolate <=> 10-Formyltetrahydrofolate. 5,10-Methenyltetrahydrofolate + H2O <=> 10-Formyltetrahydrofolate + H+ (R01655, EC 3.5.4.9). Catalysed by methylenetetrahydrofolate dehydrogenase (NADP+) / methenyltetrahydrofolate cyclohydrolase: NT01EI_3003.
4) 10-Formyltetrahydrofolate <=> Tetrahydrofolate. Tetrahydrofolate + Formate + ATP <=> ADP + Orthophosphate + 10-Formyltetrahydrofolate (R00943, EC 6.3.4.3). Catalysed by formate--tetrahydrofolate ligase: NT01EI_2084.

[Further reactions]
- L-Methionine => S-Adenosyl-L-methionine. Orthophosphate + Diphosphate + S-Adenosyl-L-methionine <=> ATP + L-Methionine + H2O (R00177, EC 2.5.1.6). Catalysed by S-adenosylmethionine synthetase: NT01EI_3376.
- 5-Methyltetrahydrofolate <=> Tetrahydrofolate. 5-Methyltetrahydrofolate + L-Homocysteine <=> Tetrahydrofolate + L-Methionine (R00946, EC 2.1.1.13). Catalysed by 5-methyltetrahydrofolate--homocysteine methyltransferase: NT01EI_0206.
- Tetrahydrofolate <=> 5,10-Methylenetetrahydrofolate. [Protein]-S8-aminomethyldihydrolipoyllysine + Tetrahydrofolate <=> Dihydrolipoylprotein + 5,10-Methylenetetrahydrofolate + Ammonia (R04125, EC 2.1.2.10). Catalysed by glycine cleavage system T protein (aminomethyltransferase): NT01EI_3353.
- 5,10-Methylenetetrahydrofolate <=> Dihydrofolate. dUMP + 5,10-Methylenetetrahydrofolate <=> Dihydrofolate + dTMP (R02101, EC 2.1.1.45). Catalysed by thymidylate synthase: NT01EI_0801.
- Dihydrofolate <=> Tetrahydrofolate. Tetrahydrofolate + NAD+ <=> Dihydrofolate + NADH + H+ (R00936, EC 1.5.1.3). Catalysed by dihydrofolate reductase: NT01EI_0693; dihydromonapterin reductase / dihydrofolate reductase: NT01EI_1953.
- Dihydrofolate <=> Tetrahydrofolate. Tetrahydrofolate + NADP+ <=> Dihydrofolate + NADPH + H+ (R00939, EC 1.5.1.3). Catalysed by dihydrofolate reductase: NT01EI_0693; dihydromonapterin reductase / dihydrofolate reductase: NT01EI_1953.
- 5,10-Methylenetetrahydrofolate => 5-Methyltetrahydrofolate. 5-Methyltetrahydrofolate + NAD+ <=> 5,10-Methylenetetrahydrofolate + NADH + H+ (R07168, EC 1.5.1.54). Catalysed by methylenetetrahydrofolate reductase (NADH): NT01EI_3851.
- 5,10-Methenyltetrahydrofolate => Folinic acid. Folinic acid <=> 5,10-Methenyltetrahydrofolate + H2O (R02300, EC 2.1.2.10). Catalysed by glycine cleavage system T protein (aminomethyltransferase): NT01EI_3353.
- Folinic acid => 5,10-Methenyltetrahydrofolate. ATP + Folinic acid + H+ <=> ADP + Orthophosphate + 5,10-Methenyltetrahydrofolate (R02301, EC 6.3.3.2). Catalysed by 5-formyltetrahydrofolate cyclo-ligase: NT01EI_3361.
- 5,10-Methenyltetrahydrofolate => Tetrahydrofolate. 5'-Phosphoribosylglycinamide + 5,10-Methenyltetrahydrofolate + H2O <=> 5'-Phosphoribosyl-N-formylglycinamide + Tetrahydrofolate (R04326, EC 2.1.2.2). Catalysed by phosphoribosylglycinamide formyltransferase 1: NT01EI_1190.
- 10-Formyltetrahydrofolate => Tetrahydrofolate. 10-Formyltetrahydrofolate + H2O <=> Formate + Tetrahydrofolate (R00944, EC 3.5.1.10). Catalysed by formyltetrahydrofolate deformylase: NT01EI_1659.
- 10-Formyltetrahydrofolate <=> Tetrahydrofolate. 10-Formyltetrahydrofolate + 5'-Phosphoribosylglycinamide <=> Tetrahydrofolate + 5'-Phosphoribosyl-N-formylglycinamide (R04325, EC 2.1.2.2). Catalysed by phosphoribosylglycinamide formyltransferase 1: NT01EI_1190.
- 10-Formyltetrahydrofolate <=> Tetrahydrofolate. 10-Formyltetrahydrofolate + 1-(5'-Phosphoribosyl)-5-amino-4-imidazolecarboxamide <=> Tetrahydrofolate + 1-(5'-Phosphoribosyl)-5-formamido-4-imidazolecarboxamide (R04560, EC 2.1.2.3). Catalysed by phosphoribosylaminoimidazolecarboxamide formyltransferase / IMP cyclohydrolase: NT01EI_0186.
- Folate => Tetrahydrofolate. Tetrahydrofolate + 2 NAD+ <=> Folate + 2 NADH + 2 H+ (R00937, EC 1.5.1.3). Catalysed by dihydrofolate reductase: NT01EI_0693.
- Folate => Tetrahydrofolate. Tetrahydrofolate + 2 NADP+ <=> Folate + 2 NADPH + 2 H+ (R00940, EC 1.5.1.3). Catalysed by dihydrofolate reductase: NT01EI_0693.
- Folate <=> Dihydrofolate. Dihydrofolate + NAD+ <=> Folate + NADH + H+ (R02235, EC 1.5.1.3). Catalysed by dihydrofolate reductase: NT01EI_0693.
- Folate <=> Dihydrofolate. Dihydrofolate + NADP+ <=> Folate + NADPH + H+ (R02236, EC 1.5.1.3). Catalysed by dihydrofolate reductase: NT01EI_0693.

[Other genes on the map]
- NT01EI_3351: glycine dehydrogenase, putative [K00281; EC 1.4.4.2]
- NT01EI_0760: dihydrolipoyl dehydrogenase, putative [K00382; EC 1.8.1.4]
- NT01EI_3843: pyridine nucleotide-disulfide oxidoreductase, putative [K00382; EC 1.8.1.4]
- NT01EI_3352: glycine cleavage system H protein, putative [K02437]

This pathway is One carbon pool by folate - Edwardsiella ictaluri.
KEGG pathway eic00670
Class: Metabolism > Metabolism of cofactors and vitamins

[Modules complete in this genome]
- Tetrahydrofolate biosynthesis, GTP => THF (M00126)
- C1-unit interconversion, prokaryotes (M00140)
- Glycine cleavage system (M00621)
